# Citrate cycle (TCA cycle) - Aquitalea magnusonii
KEGG pathway amah00020
Organism: Aquitalea magnusonii (Prokaryotes > Bacteria > Betaproteobacteria > Aquitalea)
The steps and any description are KEGG's general ones. This genome's genes are matched to them by orthology.
Class: Metabolism > Carbohydrate metabolism

The citrate cycle (TCA cycle, Krebs cycle) is an important aerobic pathway for the final steps of the oxidation of carbohydrates and fatty acids. The cycle starts with acetyl-CoA, the activated form of acetate, derived from glycolysis and pyruvate oxidation for carbohydrates and from beta oxidation of fatty acids. The two-carbon acetyl group in acetyl-CoA is transferred to the four-carbon compound of oxaloacetate to form the six-carbon compound of citrate. In a series of reactions two carbons in citrate are oxidized to CO2 and the reaction pathway supplies NADH for use in the oxidative phosphorylation and other metabolic processes. The pathway also supplies important precursor metabolites including 2-oxoglutarate. At the end of the cycle the remaining four-carbon part is transformed back to oxaloacetate. According to the genome sequence data, many organisms seem to lack genes for the full cycle, but contain genes for specific segments.

## Citrate cycle, first carbon oxidation, oxaloacetate => 2-oxoglutarate (module M00010, complete in this genome)
Step 1: Oxaloacetate + Acetyl-CoA <=> Citrate. Citrate + CoA <=> Acetyl-CoA + H2O + Oxaloacetate (R00351, EC 2.3.3.1, 2.3.3.5). Catalysed by citrate synthase: DLM_0353; 2-methylcitrate synthase: DLM_1435.
Step 2: Citrate <=> Isocitrate. Citrate <=> cis-Aconitate + H2O (R01325, EC 4.2.1.3). Catalysed by aconitate hydratase: DLM_2188; aconitate hydratase 2 / 2-methylisocitrate dehydratase: DLM_2020. Then: Isocitrate <=> cis-Aconitate + H2O (R01900, EC 4.2.1.3). Catalysed by aconitate hydratase: DLM_2188; aconitate hydratase 2 / 2-methylisocitrate dehydratase: DLM_2020. Alternatively: Citrate <=> Isocitrate (R01324, EC 4.2.1.3). Catalysed by aconitate hydratase: DLM_2188; aconitate hydratase 2 / 2-methylisocitrate dehydratase: DLM_2020.
Step 3: Isocitrate => 2-Oxoglutarate. Isocitrate + NADP+ <=> Oxalosuccinate + NADPH + H+ (R01899, EC 1.1.1.42). Catalysed by isocitrate dehydrogenase: DLM_3299, DLM_3300. Then: Oxalosuccinate <=> 2-Oxoglutarate + CO2 (R00268, EC 1.1.1.42). Catalysed by isocitrate dehydrogenase: DLM_3299, DLM_3300. Alternatively: Isocitrate + NADP+ <=> 2-Oxoglutarate + CO2 + NADPH + H+ (R00267, EC 1.1.1.42). Catalysed by isocitrate dehydrogenase: DLM_3299, DLM_3300.

## Pyruvate oxidation, pyruvate => acetyl-CoA (module M00307, complete in this genome)
Step 1: Pyruvate + Thiamin diphosphate => 2-(alpha-Hydroxyethyl)thiamine diphosphate. Pyruvate + Thiamin diphosphate <=> 2-(alpha-Hydroxyethyl)thiamine diphosphate + CO2 (R00014, EC 1.2.4.1). Catalysed by pyruvate dehydrogenase E1 component: DLM_3773.
Step 2: 2-(alpha-Hydroxyethyl)thiamine diphosphate + Enzyme N6-(lipoyl)lysine <=> [Dihydrolipoyllysine-residue acetyltransferase] S-acetyldihydrolipoyllysine + Thiamin diphosphate (R03270, EC 1.2.4.1). Catalysed by pyruvate dehydrogenase E1 component: DLM_3773.
Step 3: [Dihydrolipoyllysine-residue acetyltransferase] S-acetyldihydrolipoyllysine <=> Acetyl-CoA + Enzyme N6-(dihydrolipoyl)lysine. Acetyl-CoA + Enzyme N6-(dihydrolipoyl)lysine <=> CoA + [Dihydrolipoyllysine-residue acetyltransferase] S-acetyldihydrolipoyllysine (R02569, EC 2.3.1.12). Catalysed by pyruvate dehydrogenase E2 component (dihydrolipoyllysine-residue acetyltransferase): DLM_3772.
Alternative to steps 1-3: Pyruvate => Acetyl-CoA. Pyruvate + CoA + NAD+ <=> Acetyl-CoA + CO2 + NADH + H+ (R00209, EC 1.2.1.104). Catalysed by pyruvate dehydrogenase E1 component: DLM_3773; dihydrolipoyl dehydrogenase: DLM_3771, DLM_0358; pyruvate dehydrogenase E2 component (dihydrolipoyllysine-residue acetyltransferase): DLM_3772.
Step 4: Enzyme N6-(dihydrolipoyl)lysine <=> Enzyme N6-(lipoyl)lysine. Enzyme N6-(dihydrolipoyl)lysine + NAD+ <=> Enzyme N6-(lipoyl)lysine + NADH + H+ (R07618, EC 1.8.1.4). Catalysed by dihydrolipoyl dehydrogenase: DLM_3771, DLM_0358.

## Citrate cycle (TCA cycle, Krebs cycle) (module M00009, partly present)
Step 1: Acetyl-CoA + Oxaloacetate <=> Citrate. Reaction R00351 (DLM_0353, DLM_1435), as in step 1 of module M00010.
Step 2: Citrate <=> Isocitrate. Reaction R01325 (DLM_2188, DLM_2020), as in step 2 of module M00010. Then: Reaction R01900 (DLM_2188, DLM_2020), as in step 2 of module M00010. Alternatively: Reaction R01324 (DLM_2188, DLM_2020), as in step 2 of module M00010.
Step 3: Isocitrate => 2-Oxoglutarate. Reaction R01899 (DLM_3299, DLM_3300), as in step 3 of module M00010. Then: Reaction R00268 (DLM_3299, DLM_3300), as in step 3 of module M00010. Alternatively: Reaction R00267 (DLM_3299, DLM_3300), as in step 3 of module M00010.
Step 4: 2-Oxoglutarate + Enzyme N6-(lipoyl)lysine => [Dihydrolipoyllysine-residue succinyltransferase] S-succinyldihydrolipoyllysine. 2-Oxoglutarate + Thiamin diphosphate <=> 3-Carboxy-1-hydroxypropyl-ThPP + CO2 (R00621, EC 1.2.4.2). Catalysed by 2-oxoglutarate dehydrogenase E1 component: DLM_0355. Then: 3-Carboxy-1-hydroxypropyl-ThPP + Enzyme N6-(lipoyl)lysine <=> [Dihydrolipoyllysine-residue succinyltransferase] S-succinyldihydrolipoyllysine + Thiamin diphosphate (R03316, EC 1.2.4.2). Catalysed by 2-oxoglutarate dehydrogenase E1 component: DLM_0355. Alternatively: 2-Oxoglutarate + Enzyme N6-(lipoyl)lysine <=> [Dihydrolipoyllysine-residue succinyltransferase] S-succinyldihydrolipoyllysine + CO2 (R01700, EC 1.2.4.2). Catalysed by 2-oxoglutarate dehydrogenase E1 component: DLM_0355.
Step 5: [Dihydrolipoyllysine-residue succinyltransferase] S-succinyldihydrolipoyllysine <=> Succinyl-CoA + Enzyme N6-(dihydrolipoyl)lysine. Succinyl-CoA + Enzyme N6-(dihydrolipoyl)lysine <=> CoA + [Dihydrolipoyllysine-residue succinyltransferase] S-succinyldihydrolipoyllysine (R02570, EC 2.3.1.61). Catalysed by 2-oxoglutarate dehydrogenase E2 component (dihydrolipoamide succinyltransferase): DLM_0356.
Step 6: Enzyme N6-(dihydrolipoyl)lysine <=> Enzyme N6-(lipoyl)lysine. Reaction R07618 (DLM_3771, DLM_0358), as in step 4 of module M00307.
Step 7: Succinyl-CoA <=> Succinate. ATP + Succinate + CoA <=> ADP + Orthophosphate + Succinyl-CoA (R00405, EC 6.2.1.5). Catalysed by succinyl-CoA synthetase alpha subunit: DLM_0360; succinyl-CoA synthetase beta subunit: DLM_0359. Alternatively: Succinyl-CoA + Acetate <=> Acetyl-CoA + Succinate (R10343, EC 2.8.3.18). Catalysed by succinyl-CoA:acetate CoA-transferase: DLM_0550.
Step 8: Succinate <=> Fumarate. Quinone + Succinate <=> Hydroquinone + Fumarate (R02164, EC 1.3.5.1). Catalysed by succinate dehydrogenase flavoprotein subunit: DLM_0350; succinate dehydrogenase iron-sulfur subunit: DLM_0351; succinate dehydrogenase membrane anchor subunit: DLM_0349.
Step 9: Fumarate <=> (S)-Malate. (S)-Malate <=> Fumarate + H2O (R01082, EC 4.2.1.2). Catalysed by fumarate hydratase, class I: DLM_2933; fumarate hydratase, class II: DLM_2187.
Step 10: (S)-Malate <=> Oxaloacetate. (S)-Malate + NAD+ <=> Oxaloacetate + NADH + H+ (R00342, EC 1.1.1.37). Catalysed by malate dehydrogenase: DLM_0346.

## Compounds on the reference map, across all species
Pyruvate; Acetyl-CoA; 2-Oxoglutarate; Oxaloacetate; Succinate; Thiamin diphosphate; Phosphoenolpyruvate; Succinyl-CoA; Fumarate; (S)-Malate; Citrate; Isocitrate; cis-Aconitate; 2-(alpha-Hydroxyethyl)thiamine diphosphate; Oxalosuccinate; 3-Carboxy-1-hydroxypropyl-ThPP; Enzyme N6-(lipoyl)lysine; Enzyme N6-(dihydrolipoyl)lysine; [Dihydrolipoyllysine-residue succinyltransferase] S-succinyldihydrolipoyllysine; [Dihydrolipoyllysine-residue acetyltransferase] S-acetyldihydrolipoyllysine

## Modules complete in this genome
Citrate cycle, first carbon oxidation, oxaloacetate => 2-oxoglutarate (M00010)
Pyruvate oxidation, pyruvate => acetyl-CoA (M00307)

## Related pathways
Glycolysis / Gluconeogenesis; Ascorbate and aldarate metabolism; Fatty acid biosynthesis; Fatty acid degradation; Oxidative phosphorylation; Arginine biosynthesis; Alanine, aspartate and glutamate metabolism; Valine, leucine and isoleucine degradation; Tyrosine metabolism; D-Amino acid metabolism; Glyoxylate and dicarboxylate metabolism
